MapMan bin: Vesicle trafficking > post-Golgi trafficking > clathrin coated vesicle (CCV) machinery > AP-3 cargo adaptor complex > medium subunit mu (AP3M)
Species: Durio zibethinus
Database: MapMan bin assignment (PLAZA 5.0)
Identifier: 22.3.1.4.3
Parent bin: Vesicle trafficking > post-Golgi trafficking > clathrin coated vesicle (CCV) machinery > AP-3 cargo adaptor complex

Genes assigned to this bin (1):
- Duzib177G0604
